Target: LEFTY1
Organism: Homo sapiens
Evidence: text mining, prediction, high-throughput screens or automatic expansion of pathway diagrams; not curated as such by hand
Identifier: O75610
Protein name: Left-right determination factor 1

Text-mined or predicted regulation:
- OTX2 (Homeobox protein OTX2) induces transcription of LEFTY1 [ExTRI; PMID 19615442]
- ZNF296 (Zinc finger protein 296) induces transcription of LEFTY1 [ExTRI; PMID 24161396]
- Transcription factors without a cited paper, each regulates transcription of LEFTY1: CEBPA, EGR1, FOXA1, HNF4A [PAZAR, DoRothEA confidence D]; ETS1 [JASPAR, PAZAR, DoRothEA confidence C]; SMAD3 [IntAct, DoRothEA confidence D]; SMAD4 [ReMap, DoRothEA confidence D]